Pathway: Caprolactam degradation - Nitrosococcus watsonii
KEGG pathway nwa00930
Organism: Nitrosococcus watsonii (Prokaryotes > Bacteria > other Gammaproteobacteria > Nitrosococcus)
Genes are placed on KEGG's reference pathway by orthology. The organism may not use every step.
Class: Metabolism > Xenobiotics biodegradation and metabolism

[Reactions]
epsilon-Caprolactone => 6-Hydroxyhexanoic acid. epsilon-Caprolactone + H2O <=> 6-Hydroxyhexanoic acid (R03751, EC 3.1.1.17). Catalysed by gluconolactonase: Nwat_2638.
5-Carboxy-2-pentenoyl-CoA => (3S)-3-Hydroxyadipyl-CoA. 5-Carboxy-2-pentenoyl-CoA + H2O <=> (3S)-3-Hydroxyadipyl-CoA (R06942, EC 4.2.1.17). Catalysed by 3-hydroxyacyl-CoA dehydrogenase / enoyl-CoA hydratase / 3-hydroxybutyryl-CoA epimerase: Nwat_1383, Nwat_2284.
(3S)-3-Hydroxyadipyl-CoA => 3-Oxoadipyl-CoA. (3S)-3-Hydroxyadipyl-CoA + NAD+ <=> 3-Oxoadipyl-CoA + NADH + H+ (R06941, EC 1.1.1.35). Catalysed by 3-hydroxyacyl-CoA dehydrogenase / enoyl-CoA hydratase / 3-hydroxybutyryl-CoA epimerase: Nwat_1383, Nwat_2284.
